Path2Models BMID000000141145: Linoleic acid metabolism
Organism: Tetrahymena thermophila (strain SB210)
2 reactions and 2 genes.
The model assigns no subsystems; reactions are grouped by the KEGG pathway of their KEGG reaction, so a group may be only a fragment of its pathway. Arrows are two-way because the pipeline did not curate directions.

1. 13-HODE:NAD+ oxidoreductase (MNXR42531_i)
   H(+) + NADH(2-) + 13-KODE <=> NAD(+) + 13(S)-HODE  (intracellular)
   Genes: TTHERM_00527290

2. Linoleoyl-CoA,hydrogen-donor:oxygen oxidoreductase (MNXR60361_i), EC 1.14.19.-, 1.14.19.3
   2 H2O + gamma-linolenate + an oxidized electron acceptor <=> AH2 + linoleate + dioxygen  (intracellular)
   Genes: TTHERM_00196130